L-arginine biosynthesis in Limnohabitans parvus II-B4

Class: Amino-acid biosynthesis. Proteins placed by automatic annotation (unreviewed entries).

Sub-pathway: N(2)-acetyl-L-ornithine from L-glutamate
Step 1 of 4: amino-acid N-acetyltransferase (EC 2.3.1.1). Genes: argA (B9Z37_01855, A0A315EC78)
  L-glutamate + acetyl-CoA = N-acetyl-L-glutamate + CoA + H(+) [RHEA:24292]
Step 1 of 4: amino-acid N-acetyltransferase (EC 2.3.1.1); glutamate N-acetyltransferase (EC 2.3.1.35). Genes: argJ (B9Z37_13475, A0A315E681)
  L-glutamate + acetyl-CoA = N-acetyl-L-glutamate + CoA + H(+) [RHEA:24292]
  N(2)-acetyl-L-ornithine + L-glutamate = N-acetyl-L-glutamate + L-ornithine [RHEA:15349]
Step 2 of 4: acetylglutamate kinase (EC 2.7.2.8). Genes: argB (B9Z37_12670, A0A315E4Y9)
  N-acetyl-L-glutamate + ATP = N-acetyl-L-glutamyl 5-phosphate + ADP [RHEA:14629]
Step 3 of 4: N-acetyl-gamma-glutamyl-phosphate reductase (EC 1.2.1.38). Genes: argC (B9Z37_07325, A0A315EB68)
  N-acetyl-L-glutamate 5-semialdehyde + phosphate + NADP(+) = N-acetyl-L-glutamyl 5-phosphate + NADPH + H(+) [RHEA:21588]
Step 4 of 4: acetylornithine transaminase (EC 2.6.1.11). Genes: argD (B9Z37_09870, A0A315E7P7)
  N(2)-acetyl-L-ornithine + 2-oxoglutarate = N-acetyl-L-glutamate 5-semialdehyde + L-glutamate [RHEA:18049]

Sub-pathway: carbamoyl phosphate from bicarbonate
Step 1 of 1: carbamoyl-phosphate synthase (glutamine-hydrolyzing) (EC 6.3.5.5). Genes: carA (B9Z37_11765, A0A315E507)
  hydrogencarbonate + L-glutamine + 2 ATP + H2O = carbamoyl phosphate + L-glutamate + 2 ADP + phosphate + 2 H(+) [RHEA:18633]
  L-glutamine + H2O = L-glutamate + NH4(+) [RHEA:15889]
Step 1 of 1: carbamoyl-phosphate synthase (glutamine-hydrolyzing) (EC 6.3.5.5); carbamoyl-phosphate synthase (ammonia) (EC 6.3.4.16). Genes: carB (B9Z37_11770, A0A315E4N6)
  hydrogencarbonate + L-glutamine + 2 ATP + H2O = carbamoyl phosphate + L-glutamate + 2 ADP + phosphate + 2 H(+) [RHEA:18633]
  hydrogencarbonate + NH4(+) + 2 ATP = carbamoyl phosphate + 2 ADP + phosphate + 2 H(+) [RHEA:18029]

Sub-pathway: L-arginine from L-ornithine and carbamoyl phosphate
Step 1 of 3: ornithine carbamoyltransferase (EC 2.1.3.3). Genes: B9Z37_09865 (A0A315E626)
  carbamoyl phosphate + L-ornithine = L-citrulline + phosphate + H(+) [RHEA:19513]
Step 2 of 3: argininosuccinate synthase (EC 6.3.4.5). Genes: argG (B9Z37_03030, A0A315EG09)
  L-citrulline + L-aspartate + ATP = 2-(N(omega)-L-arginino)succinate + AMP + diphosphate + H(+) [RHEA:10932]
Step 3 of 3: argininosuccinate lyase (EC 4.3.2.1). Genes: argH (B9Z37_09535, A0A315EBI4)
  2-(N(omega)-L-arginino)succinate = fumarate + L-arginine [RHEA:24020]
